# Clade-specific metabolism > Brassicaceae > glucosinolate biosynthesis

Organism: Chenopodium quinoa
Source: MapMan bin assignment (PLAZA 5.0)

Clade-specific metabolism > Brassicaceae > glucosinolate biosynthesis > methylthioalkylmalate isomerase heterodimer (4):
LOC110694082, LOC110722819, LOC110732357, LOC110737871

Clade-specific metabolism > Brassicaceae > glucosinolate biosynthesis > methylthioalkylmalate dehydrogenase (IPMDH) (2):
LOC110704941 LOC110698604

Clade-specific metabolism > Brassicaceae > glucosinolate biosynthesis > gamma-glutamyl peptidase (4):
LOC110740064, AUR62030937, LOC110715792, LOC110721737

Identifier: 30.1.1
Parent bin: Clade-specific metabolism > Brassicaceae
Child terms with annotated genes: Clade-specific metabolism > Brassicaceae > glucosinolate biosynthesis > methylthioalkylmalate isomerase heterodimer (4); Clade-specific metabolism > Brassicaceae > glucosinolate biosynthesis > methylthioalkylmalate dehydrogenase (IPMDH) (2); Clade-specific metabolism > Brassicaceae > glucosinolate biosynthesis > gamma-glutamyl peptidase (4)
